Alanine, aspartate and glutamate metabolism - Gardnerella vaginalis HMP9231
KEGG pathway gvh00250
Organism: Gardnerella vaginalis HMP9231 (Prokaryotes > Bacteria > Actinomycetota > Gardnerella)
Genes are placed on KEGG's reference pathway by orthology. The organism may not use every step.
Class: Metabolism > Amino acid metabolism

Reactions:
L-Glutamate => L-Glutamine. ATP + L-Glutamate + Ammonia <=> ADP + Orthophosphate + L-Glutamine (R00253, EC 6.3.1.2). Catalysed by glutamine synthetase: glnA (HMPREF9231_1033), glnA (HMPREF9231_1121).
L-Glutamine => Ammonia + L-Glutamate. L-Glutamine + H2O <=> L-Glutamate + Ammonia (R00256, EC 6.3.5.5). Catalysed by carbamoyl-phosphate synthase large subunit: carB (HMPREF9231_0806); carbamoyl-phosphate synthase small subunit: carA (HMPREF9231_0807).
L-Glutamine => Carbamoyl phosphate. 2 ATP + L-Glutamine + HCO3- + H2O <=> 2 ADP + Orthophosphate + L-Glutamate + Carbamoyl phosphate (R00575, EC 6.3.5.5). Catalysed by carbamoyl-phosphate synthase large subunit: carB; carbamoyl-phosphate synthase small subunit: carA.
L-Glutamine => D-Glucosamine 6-phosphate. L-Glutamine + D-Fructose 6-phosphate <=> L-Glutamate + D-Glucosamine 6-phosphate (R00768, EC 2.6.1.16). Catalysed by glutamine---fructose-6-phosphate transaminase (isomerizing): glmS (HMPREF9231_0647).
L-Glutamine => 5-Phosphoribosylamine. 5-Phosphoribosylamine + Diphosphate + L-Glutamate <=> L-Glutamine + 5-Phospho-alpha-D-ribose 1-diphosphate + H2O (R01072, EC 2.4.2.14). Catalysed by amidophosphoribosyltransferase: purF (HMPREF9231_0693).
L-Alanine <=> Pyruvate. L-Alanine + 2-Oxoglutarate <=> Pyruvate + L-Glutamate (R00258, EC 2.6.1.2). Catalysed by alanine-synthesizing transaminase: HMPREF9231_0108.
L-Aspartate <=> Oxaloacetate. L-Aspartate + 2-Oxoglutarate <=> Oxaloacetate + L-Glutamate (R00355, EC 2.6.1.1). Catalysed by aspartate aminotransferase: HMPREF9231_1230.
L-Aspartate => N6-(1,2-Dicarboxyethyl)-AMP. GTP + IMP + L-Aspartate <=> GDP + Orthophosphate + N6-(1,2-Dicarboxyethyl)-AMP (R01135, EC 6.3.4.4). Catalysed by adenylosuccinate synthase: purA (HMPREF9231_1337).
N6-(1,2-Dicarboxyethyl)-AMP => Fumarate. N6-(1,2-Dicarboxyethyl)-AMP <=> Fumarate + AMP (R01083, EC 4.3.2.2). Catalysed by adenylosuccinate lyase: HMPREF9231_0908.
L-Aspartate => N-Carbamoyl-L-aspartate. Carbamoyl phosphate + L-Aspartate <=> Orthophosphate + N-Carbamoyl-L-aspartate (R01397, EC 2.1.3.2). Catalysed by aspartate carbamoyltransferase catalytic subunit: pyrB (HMPREF9231_0816).
L-Aspartate => N-(L-Arginino)succinate. ATP + L-Citrulline + L-Aspartate <=> AMP + Diphosphate + N-(L-Arginino)succinate (R01954, EC 6.3.4.5). Catalysed by argininosuccinate synthase: argG (HMPREF9231_0963).
N-(L-Arginino)succinate => Fumarate. N-(L-Arginino)succinate <=> Fumarate + L-Arginine (R01086, EC 4.3.2.1). Catalysed by argininosuccinate lyase: argH (HMPREF9231_0962).
